MapMan bin: Secondary metabolism > terpenoids > methylerythritol phosphate (MEP) pathway > 2-C-methyl-D-erythritol 2,4-cyclodiphosphate synthase
Species: Amborella trichopoda
Database: MapMan bin assignment (PLAZA 5.0)
Identifier: 9.1.2.6
Parent bin: Secondary metabolism > terpenoids > methylerythritol phosphate (MEP) pathway

Genes assigned to this bin (1):
- ATR0661G112
